EMBL GEMs Mucilaginibacter pedocola TBZ30: Nucleotide Metabolism
Organism: Mucilaginibacter pedocola TBZ30
4 reactions and 5 genes.
The model file names no subsystems; reactions are grouped by the subsystem or pathway that their identifiers have in BiGG, VMH, KEGG or MetaCyc, so a group may be only a fragment of its pathway.

- AMP + Inorganic triphosphate <-> ADP + Diphosphate in the cytosol. Adenylate kinase (Inorganic triphosphate) (EC 2.7.4.3), encoded by WP_078349824.1.
- CMP + H+ + H2O -> Ammonium + UMP in the cytosol. CMP deaminase (EC 3.5.4.12), encoded by WP_078347294.1 or WP_078348800.1.
- ATP + Ammonium + UTP -> ADP + CTP + 2 H+ + Phosphate in the cytosol. CTP synthase  NH3 (EC 6.3.4.2), encoded by WP_078351285.1.
- H+ + H2O + 5-Methylcytosine <-> Ammonium + Thymine in the cytosol. 5-Methylcytosine aminohydrolase (EC 3.5.4.1), encoded by WP_078347298.1.

Genes: WP_078349824.1, WP_078347294.1, WP_078348800.1, WP_078351285.1, WP_078347298.1